lipid IVA biosynthesis (P. putida) in Hypericibacter adhaerens
Subsystem of Hypericibacter-adhaerens (paromita98/RECONSTRUCTION-OF-GENOME-SCALE-METABOLIC-MODEL), a genome-scale metabolic model of Hypericibacter adhaerens. It holds 6 reactions and 3 genes.

- UDP-N-acetylglucosamine + HMA => UDP-3-O-(beta-hydroxymyristoyl)-N-acetylglucosamine + ACP in the cytosol. (R)-3-Hydroxytetradecanoly-[acyl-carrier-protein]:UDP-N-acetyl-glucosamine 3-O-(3-hydroxytetradecanoyl)transferase (EC 2.3.1.129), encoded by NZ_CP042582_1_2578558_2577824. KEGG R04567; MetaNetX MNXR105028.
- H2O + UDP-3-O-(beta-hydroxymyristoyl)-N-acetylglucosamine <=> Acetate + UDP-3-O-(beta-hydroxymyristoyl)-D-glucosamine in the cytosol. UDP-3-O-[(3R)-3-hydroxymyristoyl]-N-acetylglucosamine amidohydrolase (EC 3.5.1.108), encoded by NZ_CP042582_1_1267974_1267138. KEGG R04587; MetaNetX MNXR105110.
- UDP-3-O-(beta-hydroxymyristoyl)-D-glucosamine + HMA => H+ + UDP-2,3-bis(3-hydroxytetradecanoyl)glucosamine + ACP in the cytosol. (3R)-3-hydroxymyristoyl-[acyl-carrier protein]:UDP-3-O-[(3R)-3-hydroxymyristoyl]-alpha-D-glucosamine N-acetyltransferase (EC 2.3.1.191), no gene assigned. KEGG R04550; MetaNetX MNXR105007.
- H2O + UDP-2,3-bis(3-hydroxytetradecanoyl)glucosamine => 2 H+ + UMP + Lipid X in the cytosol. UDP-2,3-bis[(3R)-3-hydroxymyristoyl]-alpha-D-glucosamine 2,3-bis[(3R)-3-hydroxymyristoyl]-beta-D-glucosaminyl 1-phosphate phosphohydrolase (EC 3.6.1.54), no gene assigned. KEGG R04549; MetaNetX MNXR105170.
- UDP-2,3-bis(3-hydroxytetradecanoyl)glucosamine + Lipid X <=> UDP + Lipid A disaccharide in the cytosol. UDP-2,3-bis(3-hydroxytetradecanoyl)glucosamine:2,3-bis-(3-hydroxytetradecanoyl)-alpha-D-glucosaminyl-1-phosphate 2,3-bis(3-hydroxytetradecanoyl)-glucosaminyltransferase (EC 2.4.1.182), encoded by NZ_CP042582_1_2576899_2575874. KEGG R04606; MetaNetX MNXR101119.
- ATP + Lipid A disaccharide => H+ + ADP + Lipid IV(A) in the cytosol. ATP:2,3,2',3'-tetrakis(3-hydroxytetradecanoyl)-D-glucosaminyl-beta-D-1,6-glucosaminyl-alpha-phosphate 4-O'-phosphotransferase (EC 2.7.1.130), no gene assigned. KEGG R04657; MetaNetX MNXR104762.